MapMan bin: Solute transport > carrier-mediated transport > MFS superfamily > SP family > hexose transporter (VGT)
Species: Aquilegia oxysepala
Database: MapMan bin assignment (PLAZA 5.0)
Identifier: 24.2.2.1.2
Parent bin: Solute transport > carrier-mediated transport > MFS superfamily > SP family

Genes assigned to this bin (2):
- Aqoxy2G02307
- Aqoxy3G02090
